S-adenosylmethioninamine biosynthesis in Nothoprocta pentlandii

Class: Amine and polyamine biosynthesis. Proteins placed by automatic annotation (unreviewed entries).

Sub-pathway: S-adenosylmethioninamine from S-adenosyl-L-methionine
Step 1 of 1: adenosylmethionine decarboxylase (EC 4.1.1.50). Genes: Amd1 (NOTPEN_R13430, A0A7K6ZVD3)
  S-adenosyl-L-methionine + H(+) = S-adenosyl 3-(methylsulfanyl)propylamine + CO2 [RHEA:15981]
